fatty acid beta-oxidation (peroxisome, yeast) in Scytosiphon promiscuus
Subsystem of 16bestgem Scytosiphon promiscuus MALE, a genome-scale metabolic model of Scytosiphon promiscuus. It holds 3 reactions and 14 genes.

- a 2,3,4-saturated fatty acid + CoA + ATP → a 2,3,4-saturated fatty acyl CoA + diphosphate + AMP in the cytosol. 2,3,4-saturated fatty acyl-CoA synthetase, encoded by (S_promiscuus_M_contig36_11126_1) or (S_promiscuus_M_contig27_7974_1 and S_promiscuus_M_contig27_7964_1) or (S_promiscuus_M_contig27_7964_1) or (S_promiscuus_M_contig27_7974_1) or (S_promiscuus_M_contig42_13143_1) or (S_promiscuus_M_contig46_13813_1) or (S_promiscuus_M_contig8_17832_1).
- dioxygen + a 2,3,4-saturated fatty acyl CoA → a (2E)-2-enoyl-CoA + hydrogen peroxide in the cytosol. acyl-CoA oxidase, encoded by (S_promiscuus_M_contig1_431_1) or (S_promiscuus_M_contig37_11361_1) or (S_promiscuus_M_contig14_2845_1) or (S_promiscuus_M_contig14_2853_1).
- a 2,3,4-saturated 3-oxoacyl-CoA + CoA → a 2,3,4-saturated fatty acyl CoA + acetyl-CoA in the cytosol. 2-methylacetoacetyl-CoA thiolase [misleading], encoded by (S_promiscuus_M_contig21_6197_1) or (S_promiscuus_M_contig14_2845_1) or (S_promiscuus_M_contig33_10474_1) or (S_promiscuus_M_contig44_13460_1) or (S_promiscuus_M_contig39_11944_1).